Organism: Sinobaca qinghaiensis. Proteins placed by automatic annotation (unreviewed entries).

Sub-pathway: (R)-pantoate from 3-methyl-2-oxobutanoate
Step 1 of 2: 3-methyl-2-oxobutanoate hydroxymethyltransferase (EC 2.1.2.11). Genes: panB (ATL39_2023, A0A419V2R3)
  (6R)-5,10-methylene-5,6,7,8-tetrahydrofolate + 3-methyl-2-oxobutanoate + H2O = 2-dehydropantoate + (6S)-5,6,7,8-tetrahydrofolate [RHEA:11824]
Step 2 of 2: 2-dehydropantoate 2-reductase (EC 1.1.1.169). Genes: ATL39_2508 (A0A419UZJ6)
  (R)-pantoate + NADP(+) = 2-dehydropantoate + NADPH + H(+) [RHEA:16233]

Sub-pathway: beta-alanine from L-aspartate
Step 1 of 1: aspartate 1-decarboxylase (EC 4.1.1.11). Genes: panD (ATL39_2021, A0A419V2R9)
  L-aspartate + H(+) = beta-alanine + CO2 [RHEA:19497]

Sub-pathway: (R)-pantothenate from (R)-pantoate and beta-alanine
Step 1 of 1: pantoate--beta-alanine ligase (AMP-forming) (EC 6.3.2.1). Genes: panC (ATL39_2022, A0A419V343)
  (R)-pantoate + beta-alanine + ATP = (R)-pantothenate + AMP + diphosphate + H(+) [RHEA:10912]

Pathway: (R)-pantothenate biosynthesis (cofactor biosynthesis) in Sinobaca qinghaiensis.
